Redox homeostasis > thiol-based redox regulation > thioredoxin activities
Lupinus albus, MapMan bin assignment (PLAZA 5.0)

Identifier: 10.4.3
Parent bin: Redox homeostasis > thiol-based redox regulation
Child terms with annotated genes: Redox homeostasis > thiol-based redox regulation > thioredoxin activities > F-type thioredoxin (2); Redox homeostasis > thiol-based redox regulation > thioredoxin activities > plastidial thioredoxin (CDSP32) (1); Redox homeostasis > thiol-based redox regulation > thioredoxin activities > H-type thioredoxin (20); Redox homeostasis > thiol-based redox regulation > thioredoxin activities > O-type thioredoxin (1); Redox homeostasis > thiol-based redox regulation > thioredoxin activities > X-type thioredoxin (1); Redox homeostasis > thiol-based redox regulation > thioredoxin activities > atypical thioredoxin (ACHT) (4); Redox homeostasis > thiol-based redox regulation > thioredoxin activities > Y-type thioredoxin (1); Redox homeostasis > thiol-based redox regulation > thioredoxin activities > Z-type thioredoxin (2); Redox homeostasis > thiol-based redox regulation > thioredoxin activities > nucleoredoxin (7); Redox homeostasis > thiol-based redox regulation > thioredoxin activities > plastidial thioredoxin (WCRKC) (2)

Redox homeostasis > thiol-based redox regulation > thioredoxin activities > F-type thioredoxin (2):
- Lalb_Chr01g0020531
- Lalb_Chr03g0038711

Redox homeostasis > thiol-based redox regulation > thioredoxin activities > plastidial thioredoxin (CDSP32) (1):
Lalb_Chr03g0033571

Redox homeostasis > thiol-based redox regulation > thioredoxin activities > H-type thioredoxin (20):
Lalb_Chr01g0006131, Lalb_Chr03g0043791, Lalb_Chr04g0256441, Lalb_Chr04g0256451, Lalb_Chr04g0256461, Lalb_Chr04g0256471, Lalb_Chr04g0256481, Lalb_Chr07g0195751, Lalb_Chr09g0322071, Lalb_Chr09g0330311, Lalb_Chr12g0210691, Lalb_Chr14g0369621, Lalb_Chr15g0087871, Lalb_Chr16g0377671, Lalb_Chr17g0340211, Lalb_Chr17g0344721, Lalb_Chr18g0060121, Lalb_Chr19g0123991, Lalb_Chr22g0354521, Lalb_Chr22g0357091

Redox homeostasis > thiol-based redox regulation > thioredoxin activities > O-type thioredoxin (1):
- Lalb_Chr07g0188361

Redox homeostasis > thiol-based redox regulation > thioredoxin activities > X-type thioredoxin (1):
Lalb_Chr02g0143601

Redox homeostasis > thiol-based redox regulation > thioredoxin activities > atypical thioredoxin (ACHT) (4):
Lalb_Chr22g0349701, Lalb_Chr14g0364391, Lalb_Chr07g0178141, Lalb_Chr22g0359331

Redox homeostasis > thiol-based redox regulation > thioredoxin activities > Y-type thioredoxin (1):
Lalb_Chr02g0141441

Redox homeostasis > thiol-based redox regulation > thioredoxin activities > Z-type thioredoxin (2):
- Lalb_Chr01g0014891
- Lalb_Chr04g0264131

Redox homeostasis > thiol-based redox regulation > thioredoxin activities > nucleoredoxin (7):
Lalb_Chr08g0246271, Lalb_Chr05g0228221, Lalb_Chr23g0269231, Lalb_Chr11g0064221, Lalb_Chr16g0392381, Lalb_Chr05g0228211, Lalb_Chr23g0266031

Redox homeostasis > thiol-based redox regulation > thioredoxin activities > plastidial thioredoxin (WCRKC) (2):
- Lalb_Chr15g0079071
- Lalb_Chr21g0313761
